# Xylene degradation - Ochrobactrum sp. MT180101
KEGG pathway ocr00622
Organism: Ochrobactrum sp. MT180101 (Prokaryotes > Bacteria > Alphaproteobacteria > Ochrobactrum)
The steps and any description are KEGG's general ones. This genome's genes are matched to them by orthology.
Class: Metabolism > Xenobiotics biodegradation and metabolism

Reactions:
  4-Methylcatechol => 2-Hydroxy-5-methyl-cis,cis-muconic semialdehyde. 4-Methylcatechol + Oxygen <=> 2-Hydroxy-5-methyl-cis,cis-muconic semialdehyde (R05295, EC 1.13.11.2). Catalysed by catechol 2,3-dioxygenase: HGK82_04245.
  2,3-Dihydroxytoluene => 2-Hydroxy-6-keto-2,4-heptadienoate. 2,3-Dihydroxytoluene + Oxygen <=> 2-Hydroxy-6-keto-2,4-heptadienoate (R04089, EC 1.13.11.2). Catalysed by catechol 2,3-dioxygenase: HGK82_04245.
